# Peroxisome - Anarhichas minor (spotted wolffish)
KEGG pathway amir04146
Organism: Anarhichas minor (spotted wolffish) (Eukaryotes > Animals > Fishes > other Teleostei)
Derived from the reference map by orthology, which does not show that the pathway is active here.
Only part of this genome's gene assignments is listed here.
Class: Cellular Processes > Transport and catabolism

## Genes
142933545: isocitrate dehydrogenase [K00031; EC 1.1.1.42]
idh2 (142947461): isocitrate dehydrogenase [K00031; EC 1.1.1.42]
idh1 (142970127): isocitrate dehydrogenase [K00031; EC 1.1.1.42]
xdh (142952888): xanthine dehydrogenase/oxidase [K00106; EC 1.17.1.4, 1.17.3.2]
acox3 (142946073): acyl-CoA oxidase [K00232; EC 1.3.3.6]
142948336: acyl-CoA oxidase [K00232; EC 1.3.3.6]
142957601: D-amino-acid oxidase [K00273; EC 1.4.3.3]
phyh (142931922): phytanoyl-CoA hydroxylase [K00477; EC 1.14.11.18]
crata (142935294): carnitine O-acetyltransferase [K00624; EC 2.3.1.7]
142964349: carnitine O-acetyltransferase [K00624; EC 2.3.1.7]
cratb (142965212): carnitine O-acetyltransferase [K00624; EC 2.3.1.7]
gnpat (142941757): glyceronephosphate O-acyltransferase [K00649; EC 2.3.1.42]
agps (142967817): alkyldihydroxyacetonephosphate synthase [K00803; EC 2.5.1.26]
agxta (142935169): alanine-glyoxylate transaminase / serine-glyoxylate transaminase / serine-pyruvate transaminase [K00830; EC 2.6.1.44, 2.6.1.45, 2.6.1.51]
agxtb (142956733): alanine-glyoxylate transaminase / serine-glyoxylate transaminase / serine-pyruvate transaminase [K00830; EC 2.6.1.44, 2.6.1.45, 2.6.1.51]
mvk (142957598): mevalonate kinase [K00869; EC 2.7.1.36]
mlycd (142938747): malonyl-CoA decarboxylase [K01578; EC 4.1.1.9]
hmgcll1 (142933051): hydroxymethylglutaryl-CoA lyase [K01640; EC 4.1.3.4]
hmgcl (142968260): hydroxymethylglutaryl-CoA lyase [K01640; EC 4.1.3.4]
amacr (142960196): alpha-methylacyl-CoA racemase [K01796; EC 5.1.99.4]
acsl1a (142949564): long-chain-fatty-acid---CoA ligase [K01897; EC 6.2.1.3]
acsl5 (142952088): long-chain-fatty-acid---CoA ligase [K01897; EC 6.2.1.3]
acsl3b (142956680): long-chain-fatty-acid---CoA ligase [K01897; EC 6.2.1.3]
acsl3a (142959194): long-chain-fatty-acid---CoA ligase [K01897; EC 6.2.1.3]
acsl6 (142960195): long-chain-fatty-acid---CoA ligase [K01897; EC 6.2.1.3]
acsl4a (142962544): long-chain-fatty-acid---CoA ligase [K01897; EC 6.2.1.3]
142962769: long-chain-fatty-acid---CoA ligase [K01897; EC 6.2.1.3]
acsl2 (142964211): long-chain-fatty-acid---CoA ligase [K01897; EC 6.2.1.3]
nudt12 (142934355): NAD+ diphosphatase [K03426; EC 3.6.1.22]
142947705: catalase [K03781; EC 1.11.1.6]
cat (142947707): catalase [K03781; EC 1.11.1.6]
sod2 (142941827): superoxide dismutase, Fe-Mn family [K04564; EC 1.15.1.1]
abcd2 (142971037): ATP-binding cassette, subfamily D (ALD), member 2 [K05676; EC 7.6.2.4]
abcd3a (142942390): ATP-binding cassette, subfamily D (ALD), member 3 [K05677; EC 7.6.2.4]
abcd4 (142941660): ATP-binding cassette, subfamily D (ALD), member 4 [K05678; EC 7.6.2.8]
acaa1 (142949851): acetyl-CoA acyltransferase 1 [K07513; EC 2.3.1.16]
ehhadh (142968583): enoyl-CoA hydratase / 3-hydroxyacyl-CoA dehydrogenase / 3,2-trans-enoyl-CoA isomerase [K07514; EC 4.2.1.17, 1.1.1.35, 5.3.3.8]
pecr (142956468): peroxisomal trans-2-enoyl-CoA reductase [K07753; EC 1.3.1.38]
142933646: solute carrier family 27 (fatty acid transporter), member 2 [K08746; EC 6.2.1.-, 6.2.1.3]
142933647: solute carrier family 27 (fatty acid transporter), member 2 [K08746; EC 6.2.1.-, 6.2.1.3]
slc27a2 (142947590): solute carrier family 27 (fatty acid transporter), member 2 [K08746; EC 6.2.1.-, 6.2.1.3]
scp2a (142956645): sterol carrier protein 2 [K08764; EC 2.3.1.176]
dhrs4 (142950929): dehydrogenase/reductase SDR family member 4 [K11147; EC 1.1.-.-]
hao1 (142935750): (S)-2-hydroxy-acid oxidase [K11517; EC 1.1.3.15]
hao2 (142964549): (S)-2-hydroxy-acid oxidase [K11517; EC 1.1.3.15]
hacl1 (142969494): 2-hydroxyacyl-CoA lyase [K12261; EC 4.1.2.63]
decr2 (142951771): 2,4-dienoyl-CoA reductase [(3E)-enoyl-CoA-producing], peroxisomal [K13237; EC 1.3.1.124]
142969409: glutathione S-transferase kappa 1 [K13299; EC 2.5.1.18]
pex3 (142942051): peroxin-3 [K13336]
pex19 (142956481): peroxin-19 [K13337]
pex5lb (142933365): peroxin-5 [K13342]
pex5la (142946982): peroxin-5 [K13342]
pex5 (142969290): peroxin-5 [K13342]
mpv17l (142943554): Mpv17-like protein [K13349]
142969485: Mpv17-like protein [K13349]
pxmp4 (142970305): peroxisomal membrane protein 4 [K13350]
pex11g (142946719): peroxin-11C [K13353]
slc25a17l (142944850): solute carrier family 25 (peroxisomal adenine nucleotide transporter), member 17 [K13354]
nudt7 (142947400): peroxisomal coenzyme A diphosphatase NUDT7 [K17879; EC 3.6.1.77]
